RNA biosynthesis > RNA polymerase II-dependent transcription > transcription initiation > TFIIf basal transcription factor heterodimer
Salvia bowleyana, MapMan bin assignment (PLAZA 5.0)

Identifier: 15.3.3.4
Parent bin: RNA biosynthesis > RNA polymerase II-dependent transcription > transcription initiation
Child terms with annotated genes: RNA biosynthesis > RNA polymerase II-dependent transcription > transcription initiation > TFIIf basal transcription factor heterodimer > subunit alpha (1); RNA biosynthesis > RNA polymerase II-dependent transcription > transcription initiation > TFIIf basal transcription factor heterodimer > subunit beta (2)

RNA biosynthesis > RNA polymerase II-dependent transcription > transcription initiation > TFIIf basal transcription factor heterodimer > subunit alpha (1):
- SalBow8G5272

RNA biosynthesis > RNA polymerase II-dependent transcription > transcription initiation > TFIIf basal transcription factor heterodimer > subunit beta (2):
SalBow3G0060, SalBow8G2127
